Glycosaminoglycan degradation - Nasonia vitripennis (jewel wasp)
KEGG pathway nvi00531
Organism: Nasonia vitripennis (jewel wasp) (Eukaryotes > Animals > Insects > Hymenoptera)
Derived from the reference map by orthology, which does not show that the pathway is active here.
Class: Metabolism > Glycan biosynthesis and metabolism

Heparan sulfate degradation (module M00078, partly present)
1) Heparan sulfate <=> (GlcA)2 (GlcN)1 (GlcNAc)1 (LIdoA)1 (S)4. Heparan sulfate + H2O <=> Heparan sulfate + G13034 (R07811, EC 3.2.1.166). Catalysed by heparanase: 100113700.
2) (GlcA)2 (GlcN)1 (GlcNAc)1 (LIdoA)1 (S)4 => (GlcA)2 (GlcN)1 (GlcNAc)1 (LIdoA)1 (S)3. G13034 + H2O <=> G13035 + Sulfate (R07812, EC 3.1.6.13). Catalysed by iduronate 2-sulfatase: Ids (100119376).
3) (GlcA)2 (GlcN)1 (GlcNAc)1 (LIdoA)1 (S)3 => (GlcA)2 (GlcN)1 (GlcNAc)1 (S)3. Reaction R07813. No gene is listed for this step.
4) (GlcA)2 (GlcN)1 (GlcNAc)1 (S)3 => (GlcA)2 (GlcN)1 (GlcNAc)1 (S)2. G13036 + H2O <=> G13037 + Sulfate (R07814, EC 3.10.1.1). Catalysed by N-sulfoglucosamine sulfohydrolase: Sgsh (100119668).
5) (GlcA)2 (GlcN)1 (GlcNAc)1 (S)2 => (GlcA)2 (GlcNAc)2 (S)2. Acetyl-CoA + G13037 <=> CoA + G13038 (R07815, EC 2.3.1.78). Catalysed by heparan-alpha-glucosaminide N-acetyltransferase: 100113968, 100119588.
6) (GlcA)2 (GlcNAc)2 (S)2 => (GlcA)2 (GlcNAc)1 (S)2. G13038 + H2O <=> G13039 + N-Acetyl-D-glucosamine (R07816, EC 3.2.1.50). Catalysed by alpha-N-acetylglucosaminidase: Naglu (100123351).
7) (GlcA)2 (GlcNAc)1 (S)2 => (GlcA)2 (GlcNAc)1 (S)1. Reaction R07817. No gene is listed for this step.
8) (GlcA)2 (GlcNAc)1 (S)1 => (GlcA)1 (GlcNAc)1 (S)1. G13040 + H2O <=> G09660 + D-Glucuronate (R07818, EC 3.2.1.31). Catalysed by beta-glucuronidase: 100123886, 100123893.
9) (GlcA)1 (GlcNAc)1 (S)1 => (GlcA)1 (GlcNAc)1. G09660 + H2O <=> G02632 + Sulfate (R07819, EC 3.1.6.14). Catalysed by N-acetylglucosamine-6-sulfatase: Gns (100117101).

Keratan sulfate degradation (module M00079, partly present)
1) Keratan sulfate => (Gal)2 (GlcNAc)2 (S)3. Reaction R07805. No gene is listed for this step.
2) (Gal)2 (GlcNAc)2 (S)3 => (Gal)2 (GlcNAc)2 (S)2. Reaction R07806. No gene is listed for this step.
3) (Gal)2 (GlcNAc)2 (S)2 => (Gal)1 (GlcNAc)2 (S)2. G01977 + H2O <=> G13073 + D-Galactose (R07807, EC 3.2.1.23). Catalysed by beta-galactosidase: 100119157, 100119373.
4) (Gal)1 (GlcNAc)2 (S)2 => (Gal)1 (GlcNAc)2 (S)1. G13073 + H2O <=> G13074 + Sulfate (R07808, EC 3.1.6.14). Catalysed by N-acetylglucosamine-6-sulfatase: Gns.
5) (Gal)1 (GlcNAc)2 (S)1 => (Gal)1 (GlcNAc)1 (S)1. G13074 + H2O <=> G01391 + N-Acetyl-D-glucosamine (R07809, EC 3.2.1.52). Catalysed by hexosaminidase: 100115684, 100115732, Hexo1 (100117578), 100119475.
  Alternative to steps 4-5: (Gal)1 (GlcNAc)2 (S)2 => (Gal)1 (GlcNAc)1 (S)1. G13073 + H2O <=> G01391 + N-Acetyl-D-glucosamine 6-sulfate (R07810, EC 3.2.1.52). Catalysed by hexosaminidase: 100115684, 100115732, Hexo1, 100119475.

Dermatan sulfate degradation (module M00076, partly present)
1) Dermatan sulfate => (GalNAc)2 (GlcA)1 (LIdoA)1 (S)3. Reaction R07820. No gene is listed for this step.
2) (GalNAc)2 (GlcA)1 (LIdoA)1 (S)3 => (GalNAc)2 (GlcA)1 (LIdoA)1 (S)2. G13041 + H2O <=> G13042 + Sulfate (R07821, EC 3.1.6.13). Catalysed by iduronate 2-sulfatase: Ids.
3) (GalNAc)2 (GlcA)1 (LIdoA)1 (S)2 => (GalNAc)2 (GlcA)1 (S)2. Reaction R07822. No gene is listed for this step.
4) (GalNAc)2 (GlcA)1 (S)2 => (GalNAc)2 (GlcA)1 (S)1. G12336 + H2O <=> G13043 + Sulfate (R07823, EC 3.1.6.12). Catalysed by arylsulfatase B: 100120225, 100120251, 100121172, 100122775, 100123823.
5) (GalNAc)2 (GlcA)1 (S)1 => DWA-2. G13043 + H2O <=> DWA-2 + N-Acetylgalactosamine (R07824, EC 3.2.1.35). Catalysed by hyaluronoglucosaminidase: 100115714.

Further reactions
  (GalNAc)2 (GlcA)1 (S)2 => DWA-2. G12336 + H2O <=> DWA-2 + N-Acetylgalactosamine 4-sulfate (R07825, EC 3.2.1.35). Catalysed by hyaluronoglucosaminidase: 100115714.
  Hyaluronic acid => (GlcA)2 (GlcNAc)2. Hyaluronic acid + H2O <=> Hyaluronic acid + G00526 (R10905, EC 3.2.1.35). Catalysed by hyaluronoglucosaminidase: 100115714.
  (GlcA)2 (GlcNAc)2 => (GlcA)1 (GlcNAc)2. G00526 + H2O <=> G00711 + D-Glucuronate (R10830, EC 3.2.1.31). Catalysed by beta-glucuronidase: 100123886, 100123893.
